D-alanine biosynthesis in Zeaxanthinibacter enoshimensis

Class: Amino-acid biosynthesis. Proteins placed by automatic annotation (unreviewed entries).

Sub-pathway: D-alanine from L-alanine
Step 1 of 1: alanine racemase (EC 5.1.1.1). Genes: CLV82_0733 (A0A4R6TQY8)
  L-alanine = D-alanine [RHEA:20249]
